# Carbapenem biosynthesis - Pseudotamlana carrageenivorans
KEGG pathway taj00332
Organism: Pseudotamlana carrageenivorans (Prokaryotes > Bacteria > Bacteroidota > Pseudotamlana)
The steps and any description are KEGG's general ones. This genome's genes are matched to them by orthology.
Class: Metabolism > Biosynthesis of other secondary metabolites

## Reactions
- L-Glutamate => L-Glutamyl 5-phosphate. ATP + L-Glutamate <=> ADP + L-Glutamyl 5-phosphate (R00239, EC 2.7.2.11). Catalysed by glutamate 5-kinase: proB (C1A40_00665), proB (C1A40_09575).
- L-Glutamyl 5-phosphate => L-Glutamate 5-semialdehyde. L-Glutamate 5-semialdehyde + Orthophosphate + NADP+ <=> L-Glutamyl 5-phosphate + NADPH + H+ (R03313, EC 1.2.1.41). Catalysed by glutamate-5-semialdehyde dehydrogenase: C1A40_09570.
